Sulfur metabolism in Streptacidiphilus melanogenes NBRC 103184
Subsystem of EMBL GEMs Streptacidiphilus melanogenes NBRC 103184, a genome-scale metabolic model of Streptacidiphilus melanogenes NBRC 103184. It holds 6 reactions and 4 genes.
The model file names no subsystems; reactions are grouped by the subsystem or pathway that their identifiers have in BiGG, VMH, KEGG or MetaCyc, so a group may be only a fragment of its pathway.

- Reduced FMN + O2 + Taurine -> Aminoacetaldehyde + FMN + H+ + H2O + Sulfite in the cytosol. FMNH2 dependent monooxygenase, encoded by WP_042381024.1.
- Aminoacetaldehyde + H2O + NAD+ -> Glycine + 2 H+ + NADH in the cytosol. Aminoacetaldehyde oxidation, encoded by WP_042388036.1.
- H2O + Bimane conjugated mycothiol (mtb) -> 1D-myo-inositol 2-deoxy-D-glucopyranoside + Acetyl-cystine-bimane in the cytosol. MSHAMID, encoded by WP_042376630.1.
- Acetyl-CoA + Cys-1D-myo-inositol 2-deoxy-D-glucopyranoside -> CoA + Mycothiol (reduced) in the cytosol. Mycothiol synthase, encoded by WP_042389416.1.
- 3 H2O + 3 NADP+ + Methanethiol <-> 4 H+ + Methanesulfonate + 3 NADPH in the cytosol. Metanesulfonate reductase  NADPH2 (EC 1.8.2.2), no gene assigned.
- H2O + 3'-Phosphoadenylyl sulfate -> 2 H+ + Adenosine 3',5'-bisphosphate + Sulfate in the cytosol. PAPSSH (EC 3.6.2.2), no gene assigned.

Genes: WP_042388036.1, WP_042381024.1, WP_042376630.1, WP_042389416.1